Organism: Halomonas elongata DSM 2581, genome GCF_000196875.2 (Gammaproteobacteria); 9 of 10 orthologous groups of one pathway present.

- PyrB, Asparta (COG0540; Hte carbamoyltransferase, catalytic subunit): HELO_RS00320 (WP_013330820.1, 342 aa)
- PyrC, Dihydroorotase (COG0418; EC 3.5.2.3): HELO_RS07335 (WP_109637382.1, 344 aa)
  (S)-dihydroorotate + H2O = N-carbamoyl-L-aspartate + H(+)
- PyrD, Dihydroorotate dehydrogenase (COG0167; EC 1.3.5.2): HELO_RS11315 (WP_013332803.1, 342 aa)
  (S)-dihydroorotate + a quinone = orotate + a quinol
- PyrE, Orotate phosphoribosyltransferase (COG0461; EC 2.4.2.10): HELO_RS18645 (WP_013334147.1, 230 aa)
  orotidine 5'-phosphate + diphosphate = orotate + 5-phospho-alpha-D-ribose 1-diphosphate
- PyrF, Orotidine-5'-phosphate decarboxylase (COG0284; EC 4.1.1.23): HELO_RS10330 (WP_013332626.1, 233 aa)
  orotidine 5'-phosphate + H(+) = UMP + CO2
- Adk, Adenylate kinase (COG0563; EC 2.7.4.3): HELO_RS08215 (WP_157953410.1, 167 aa), HELO_RS14130 (WP_013333326.1, 218 aa)
  AMP + ATP = 2 ADP
- PyrH, Uridylate kinase (COG0528; EC 2.7.4.22): HELO_RS15330 (WP_013333558.1, 255 aa)
  UMP + ATP = UDP + ADP
- Ndk, Nucleoside diphosphate kinase (COG0105; EC 2.7.4.6): HELO_RS02065 (WP_013331146.1, 141 aa)
  (1) a ribonucleoside 5'-diphosphate + ATP = a ribonucleoside 5'-triphosphate + ADP. (2) a 2'-deoxyribonucleoside 5'-diphosphate + ATP = a 2'-deoxyribonucleoside 5'-triphosphate + ADP
- PyrG, CTP synthase (UTP-ammonia lyase) (COG0504; EC 6.3.4.2): HELO_RS15075 (WP_013333507.1, 551 aa)
  UTP + L-glutamine + ATP + H2O = CTP + L-glutamate + ADP + phosphate + 2 H(+)
Not found in this genome: AllB (COG0044)

Pathway or system: Pyrimidine biosynthesis.
